MapMan bin: RNA processing > RNA modification > N6-threonylcarbamoylation > KEOPS/EKC threonylcarbamoyl-AMP synthase complex > component CGI121
Species: Zoysia japonica ssp. nagirizaki
Database: MapMan bin assignment (PLAZA 5.0)
Identifier: 16.5.2.2.3
Parent bin: RNA processing > RNA modification > N6-threonylcarbamoylation > KEOPS/EKC threonylcarbamoyl-AMP synthase complex

Genes assigned to this bin (2):
- Zjn_sc00011.1.g04140.1.am.mkhc
- Zjn_sc00020.1.g01530.1.sm.mk
